D-alanine biosynthesis in Vibrio maritimus

Class: Amino-acid biosynthesis. Proteins placed by automatic annotation (unreviewed entries).

Sub-pathway: D-alanine from L-alanine
Step 1 of 1: alanine racemase (EC 5.1.1.1). Genes: JCM19240_3279 (A0A090TG85)
  L-alanine = D-alanine [RHEA:20249]
